One subsystem of AGORA2 Bacteroides neonati MS4, a genome-scale metabolic model of Bacteroides neonati MS4, version 2.01: 3 reactions and 2 genes.

1. Acetylornithine deacetylase, reversible, EC 3.5.1.14, 3.5.1.16
   N(2)-acetyl-L-ornithine + H2O <-> Acetate + Ornithine  (cytosol)
   Genes: TY03_RS02280

2. N-acetyl-g-glutamyl-phosphate reductase, EC 1.2.1.38
   2-acetamido-5-oxopentanoate + NADP+ + phosphate <-> N-acetyl-L-gamma-glutamyl phosphate(3-) + H+ + NADPH  (cytosol)
   Genes: TY03_RS13100

3. L-Glutamate 5-Semialdehyde Dehydratase (Spontaneous)
   L-Glutamate 5-semialdehyde -> 1-Pyrroline-5-carboxylate + H2O + H+  (cytosol)

Subsystem: Urea cycle